Organism: Actinophytocola oryzae. Proteins placed by automatic annotation (unreviewed entries).

Sub-pathway: L-glutamate from L-proline
Step 1 of 2: proline dehydrogenase (EC 1.5.5.2). Genes: CLV71_110145 (A0A4R7VCX6)
  L-proline + a quinone = (S)-1-pyrroline-5-carboxylate + a quinol + H(+) [RHEA:23784]
Step 2 of 2: L-glutamate gamma-semialdehyde dehydrogenase (EC 1.2.1.88). Genes: CLV71_105623 (A0A4V3FTS4)
  L-glutamate 5-semialdehyde + NAD(+) + H2O = L-glutamate + NADH + 2 H(+) [RHEA:30235]

Pathway: L-proline degradation into L-glutamate (amino-acid degradation) in Actinophytocola oryzae.
